RNA processing > ribonuclease activities > RNA-dependent RNase P complex > component RPP25/POP6 or RPP20/POP7
Arabidopsis thaliana, MapMan bin assignment (PLAZA 5.0)

Identifier: 16.6.3.6
Parent bin: RNA processing > ribonuclease activities > RNA-dependent RNase P complex

Genes assigned to this bin (3):
- AT1G20220 (Alba DNA/RNA-binding protein)
- AT1G76010 (Alba DNA/RNA-binding protein)
- AT3G07030 (Alba DNA/RNA-binding protein)
